Organism: Petunia axillaris
Source: MapMan bin assignment (PLAZA 5.0)

Genes assigned to this bin (3):
- Peaxi162Scf00021g01412
- Peaxi162Scf00145g01216
- Peaxi162Scf00620g00119

MapMan bin: Cytoskeleton organisation > microtubular network > Kinesin microtubule-based motor protein activities > motor protein (Kinesin-U)
Identifier: 20.1.3.13
Parent bin: Cytoskeleton organisation > microtubular network > Kinesin microtubule-based motor protein activities
